A KEGG organism pathway
Organism: Ensifer sp. PDNC004 (Prokaryotes > Bacteria > Alphaproteobacteria > Ensifer)
Derived from the reference map by orthology, which does not show that the pathway is active here.

[Reactions]
- Malonyl-CoA + Acyl-carrier protein => Malonyl-[acyl-carrier protein]. Malonyl-CoA + Acyl-carrier protein <=> CoA + Malonyl-[acyl-carrier protein] (R01626, EC 2.3.1.39). Catalysed by [acyl-carrier-protein] S-malonyltransferase: fabD (JVX98_16260).
- Apo-[acyl-carrier protein] => Acyl-carrier protein. CoA + Apo-[acyl-carrier protein] <=> Adenosine 3',5'-bisphosphate + Acyl-carrier protein (R01625, EC 2.7.8.7). Catalysed by holo-[acyl-carrier protein] synthase: JVX98_16610.

[Other genes on the map]
- acpP (JVX98_10750): acyl carrier protein [K02078]
- JVX98_16250: acyl carrier protein [K02078]

The pathway described above: Mycolic acid biosynthesis - Ensifer sp. PDNC004
KEGG pathway enp00074
Class: Metabolism > Lipid metabolism
